Organism: Teratosphaeria nubilosa. Proteins placed by automatic annotation (unreviewed entries).

Other members. Genes: EJ03DRAFT_332117 (A0A6G1KU58), EJ03DRAFT_345932 (A0A6G1KXM8), EJ03DRAFT_205256 (A0A6G1KZA0), EJ03DRAFT_384818 (A0A6G1KZQ8), EJ03DRAFT_279514 (A0A6G1L0B3), EJ03DRAFT_297948 (A0A6G1L293), EJ03DRAFT_328913 (A0A6G1L4G3), EJ03DRAFT_352202 (A0A6G1L6C0), EJ03DRAFT_78577 (A0A6G1LCE6), EJ03DRAFT_388454 (A0A6G1LDQ5), EJ03DRAFT_39009 (A0A6G1LGP0), EJ03DRAFT_324701 (A0A6G1LHC5), EJ03DRAFT_346913 (A0A6G1LN35), EJ03DRAFT_263353 (A0A6G1LQ17)

Pathway: glycosylphosphatidylinositol-anchor biosynthesis (glycolipid biosynthesis) in Teratosphaeria nubilosa.
